[NiFe] hydrogenase maturation in Geomonas terrae

Class: Protein modification. Proteins placed by automatic annotation (unreviewed entries).

Member. Genes: hypF (E4633_13260, A0A4S1CD03)
  C-terminal L-cysteinyl-[HypE protein] + carbamoyl phosphate + ATP + H2O = C-terminal S-carboxamide-L-cysteinyl-[HypE protein] + AMP + phosphate + diphosphate + H(+) [RHEA:55636]
